Organism: Thalassobacillus cyri. Proteins placed by automatic annotation (unreviewed entries).

Sub-pathway: (R)-pantoate from 3-methyl-2-oxobutanoate
Step 1 of 2: 3-methyl-2-oxobutanoate hydroxymethyltransferase (EC 2.1.2.11). Genes: panB (SAMN05421743_106138, A0A1H4CPR9)
  (6R)-5,10-methylene-5,6,7,8-tetrahydrofolate + 3-methyl-2-oxobutanoate + H2O = 2-dehydropantoate + (6S)-5,6,7,8-tetrahydrofolate [RHEA:11824]
Step 2 of 2: 2-dehydropantoate 2-reductase (EC 1.1.1.169). Genes: SAMN05421743_103107 (A0A1H3Z2T3), SAMN05421743_12030 (A0A1H4H0E9), SAMN05421743_12325 (A0A1H4H6F9)
  (R)-pantoate + NADP(+) = 2-dehydropantoate + NADPH + H(+) [RHEA:16233]

Sub-pathway: beta-alanine from L-aspartate
Step 1 of 1: aspartate 1-decarboxylase (EC 4.1.1.11). Genes: panD (SAMN05421743_106140, A0A1H4CQN6), panD (SAMN05421743_108172, A0A1H4E7J1)
  L-aspartate + H(+) = beta-alanine + CO2 [RHEA:19497]

Sub-pathway: (R)-pantothenate from (R)-pantoate and beta-alanine
Step 1 of 1: pantoate--beta-alanine ligase (AMP-forming) (EC 6.3.2.1). Genes: panC (SAMN05421743_106139, A0A1H4CPV9)
  (R)-pantoate + beta-alanine + ATP = (R)-pantothenate + AMP + diphosphate + H(+) [RHEA:10912]

Pathway: (R)-pantothenate biosynthesis (cofactor biosynthesis) in Thalassobacillus cyri.
